Adcy4
Organism: Rattus norvegicus (translated from human by orthology)
Evidence: text mining, prediction, high-throughput screens or automatic expansion of pathway diagrams; not curated as such by hand
Identifier: A6KH53

Text-mined or predicted regulation:
- Transcription factors without a cited paper, each regulates transcription of Adcy4: A0A8I5ZMQ8 [ENCODE-distal, ENCODE-proximal, PAZAR, DoRothEA confidence D]; Ep300, Jun [ENCODE-distal]; Esr1, Hnf4a, Tfap2c, Zfp263 [PAZAR, DoRothEA confidence D]; Mbd1 [ReMap, DoRothEA confidence D]